Thiamine biosynthesis in Candidatus Amoebophilus asiaticus 5a2

Genome GCF_000020565.1 (Bacteroidota); 1 of 11 orthologous groups present.

- ThiL, Thiamine monophosphate kinase (COG0611; EC 2.7.4.16): AASI_RS02055 (WP_012472581.1, 339 aa)
  thiamine phosphate + ATP = thiamine diphosphate + ADP
Not found in this genome: ThiC (COG0422), ThiD (COG0351), ThiS (COG2104), ThiE (COG0352), ThiI (COG0301), ThiG (COG2022), ThiH (COG1060), ThiM (COG2145), ThiN (COG1564), ThiR (COG1992)
